A KEGG organism pathway
Organism: Acinetobacter venetianus (Prokaryotes > Bacteria > other Gammaproteobacteria > Acinetobacter)
Projected from a reference pathway through KEGG orthologs, so not all of it need apply to this organism.
Only part of this genome's gene assignments is listed here.

Genes
ligA (HWI77_13110): DNA ligase (NAD+) [K01972; EC 6.5.1.2]
polA (HWI77_13820): DNA polymerase I [K02335; EC 2.7.7.7]
dnaE (HWI77_06715): DNA polymerase III subunit alpha [K02337; EC 2.7.7.7]
holA (HWI77_14265): DNA polymerase III subunit delta [K02340; EC 2.7.7.7]
dnaX (HWI77_07300): DNA polymerase III subunit gamma/tau [K02343; EC 2.7.7.7]
ssb (HWI77_00875): single-strand DNA-binding protein [K03111]
rnhB (HWI77_05670): ribonuclease HII [K03470; EC 3.1.26.4]

Name of this pathway: DNA replication - Acinetobacter venetianus
KEGG pathway avz03030
Class: Genetic Information Processing > Replication and repair
